AMP biosynthesis via salvage pathway in Micromonospora arida

Class: Purine metabolism. Proteins placed by automatic annotation (unreviewed entries).

Sub-pathway: AMP from ADP
Step 1 of 1: adenylate kinase (EC 2.7.4.3). Genes: adk (DLJ58_27225, A0A3N9WUY2)
  AMP + ATP = 2 ADP [RHEA:12973]

Sub-pathway: AMP from adenine
Step 1 of 1: adenine phosphoribosyltransferase (EC 2.4.2.7). Genes: apt (DLJ58_30965, A0A3N9X888)
  AMP + diphosphate = 5-phospho-alpha-D-ribose 1-diphosphate + adenine [RHEA:16609]
